Path2Models BMID000000142002: Primary bile acid biosynthesis
Organism: Staphylococcus carnosus (strain TM300)
2 reactions and 1 gene.
The model assigns no subsystems; reactions are grouped by the KEGG pathway of their KEGG reaction, so a group may be only a fragment of its pathway. Arrows are two-way because the pipeline did not curate directions.

- glycocholate + H2O <-> glycine + cholate in the intracellular. Glycocholate amidohydrolase (EC 3.5.1.24), encoded by Sca_0210.
- H2O + Taurocholate <-> taurine + cholate in the intracellular. Taurocholate amidohydrolase (EC 3.5.1.24), encoded by Sca_0210.